Organism: Setaria italica
Source: MapMan bin assignment (PLAZA 5.0)

Oxygenase (1):
Seita.4G239800

Kinase (2):
Seita.8G001000, Seita.7G334700

Multifunctional pyrophosphorylase (2):
Seita.4G242100, Seita.7G313500

MapMan bin: Carbohydrate metabolism > nucleotide sugar biosynthesis > UDP-D-glucuronic acid biosynthesis > myo-inositol oxidation pathway (MIOP)
Identifier: 3.13.3.2
Parent bin: Carbohydrate metabolism > nucleotide sugar biosynthesis > UDP-D-glucuronic acid biosynthesis
Child terms with annotated genes: Carbohydrate metabolism > nucleotide sugar biosynthesis > UDP-D-glucuronic acid biosynthesis > myo-inositol oxidation pathway (MIOP) > myo-inositol oxygenase (1); Carbohydrate metabolism > nucleotide sugar biosynthesis > UDP-D-glucuronic acid biosynthesis > myo-inositol oxidation pathway (MIOP) > D-glucuronic acid kinase (2); Carbohydrate metabolism > nucleotide sugar biosynthesis > UDP-D-glucuronic acid biosynthesis > myo-inositol oxidation pathway (MIOP) > multifunctional UDP-monosaccharide pyrophosphorylase (2)
